Chorismate biosynthesis in Porphyridium purpureum

Class: Metabolic intermediate biosynthesis. Proteins placed by automatic annotation (unreviewed entries).

Sub-pathway: chorismate from D-erythrose 4-phosphate and phosphoenolpyruvate
Step 1 of 7: 3-deoxy-7-phosphoheptulonate synthase (EC 2.5.1.54). Genes: FVE85_4541 (A0A5J4YK40), FVE85_2242 (A0A5J4Z062)
  D-erythrose 4-phosphate + phosphoenolpyruvate + H2O = 7-phospho-2-dehydro-3-deoxy-D-arabino-heptonate + phosphate [RHEA:14717]
Step 5 of 7: shikimate kinase (EC 2.7.1.71). Genes: FVE85_0966 (A0A5J4Z3M2)
  shikimate + ATP = 3-phosphoshikimate + ADP + H(+) [RHEA:13121]
Step 6 of 7: 3-phosphoshikimate 1-carboxyvinyltransferase (EC 2.5.1.19). Genes: FVE85_7005 (A0A5J4Z8J0)
  3-phosphoshikimate + phosphoenolpyruvate = 5-O-(1-carboxyvinyl)-3-phosphoshikimate + phosphate [RHEA:21256]
Step 7 of 7: chorismate synthase (EC 4.2.3.5). Genes: FVE85_0160 (A0A5J4YXV8)
  5-O-(1-carboxyvinyl)-3-phosphoshikimate = chorismate + phosphate [RHEA:21020]

Not placed at a step:
Other members. Genes: FVE85_3678 (A0A5J4YMQ6)
